MapMan bin: Amino acid metabolism > amino acid degradation > branched-chain amino acids > leucine > hydroxymethylglutaryl-CoA lyase
Species: Physcomitrium patens
Database: MapMan bin assignment (MapMan store resource 542)
Identifier: 4.6.7.5.2
Parent bin: Amino acid metabolism > amino acid degradation > branched-chain amino acids > leucine

Genes assigned to this bin (3):
- pp3c7_480v3.1
- pp3c10_360v3.1
- pp3c11_25880v3.1
